Pathway: Peptidoglycan biosynthesis - Caldinitratiruptor microaerophilus
KEGG pathway cmic00550
Organism: Caldinitratiruptor microaerophilus (Prokaryotes > Bacteria > Clostridia > Caldinitratiruptor)
Genes are placed on KEGG's reference pathway by orthology. The organism may not use every step.
Class: Metabolism > Glycan biosynthesis and metabolism

Reactions
- UDP-N-acetyl-alpha-D-glucosamine => UDP-N-acetyl-3-(1-carboxyvinyl)-D-glucosamine. Phosphoenolpyruvate + UDP-N-acetyl-alpha-D-glucosamine <=> UDP-N-acetyl-3-(1-carboxyvinyl)-D-glucosamine + Orthophosphate (R00660, EC 2.5.1.7). Catalysed by UDP-N-acetylglucosamine 1-carboxyvinyltransferase: murA (caldi_18450), murA1 (caldi_24290).
- UDP-N-acetyl-3-(1-carboxyvinyl)-D-glucosamine => UDP-N-acetylmuramate. UDP-N-acetylmuramate + NAD+ <=> UDP-N-acetyl-3-(1-carboxyvinyl)-D-glucosamine + NADH + H+ (R03191, EC 1.3.1.98). Catalysed by UDP-N-acetylmuramate dehydrogenase: murB (caldi_18460).
- UDP-N-acetylmuramate => UDP-N-acetylmuramoyl-L-alanine. ATP + UDP-N-acetylmuramate + L-Alanine <=> ADP + Orthophosphate + UDP-N-acetylmuramoyl-L-alanine (R03193, EC 6.3.2.8). Catalysed by UDP-N-acetylmuramate--alanine ligase: murC (caldi_24310).
- UDP-N-acetylmuramoyl-L-alanine => UDP-N-acetylmuramoyl-L-alanyl-D-glutamate. ATP + UDP-N-acetylmuramoyl-L-alanine + D-Glutamate <=> ADP + Orthophosphate + UDP-N-acetylmuramoyl-L-alanyl-D-glutamate (R02783, EC 6.3.2.9). Catalysed by UDP-N-acetylmuramoylalanine--D-glutamate ligase: murD (caldi_01700).
- UDP-N-acetylmuramoyl-L-alanyl-gamma-D-glutamyl-L-lysine + D-Alanyl-D-alanine => UDPMurNAc(oyl-L-Ala-D-gamma-Glu-L-Lys-D-Ala-D-Ala). ATP + UDP-N-acetylmuramoyl-L-alanyl-gamma-D-glutamyl-L-lysine + D-Alanyl-D-alanine <=> ADP + Orthophosphate + UDPMurNAc(oyl-L-Ala-D-gamma-Glu-L-Lys-D-Ala-D-Ala) (R04573, EC 6.3.2.10). Catalysed by UDP-N-acetylmuramoyl-tripeptide--D-alanyl-D-alanine ligase: murF (caldi_18500).
- UDPMurNAc(oyl-L-Ala-D-gamma-Glu-L-Lys-D-Ala-D-Ala) + di-trans,poly-cis-Undecaprenyl phosphate => MurAc(oyl-L-Ala-D-gamma-Glu-L-Lys-D-Ala-D-Ala)-diphospho-undecaprenol. UDPMurNAc(oyl-L-Ala-D-gamma-Glu-L-Lys-D-Ala-D-Ala) + di-trans,poly-cis-Undecaprenyl phosphate <=> UMP + MurAc(oyl-L-Ala-D-gamma-Glu-L-Lys-D-Ala-D-Ala)-diphospho-undecaprenol (R05629, EC 2.7.8.13). Catalysed by phospho-N-acetylmuramoyl-pentapeptide-transferase: mraY (caldi_18490).
- MurAc(oyl-L-Ala-D-gamma-Glu-L-Lys-D-Ala-D-Ala)-diphospho-undecaprenol => Undecaprenyl-diphospho-N-acetylmuramoyl-(N-acetylglucosamine)-L-alanyl-gamma-D-glutamyl-L-lysyl-D-alanyl-D-alanine. MurAc(oyl-L-Ala-D-gamma-Glu-L-Lys-D-Ala-D-Ala)-diphospho-undecaprenol + UDP-N-acetyl-alpha-D-glucosamine <=> Undecaprenyl-diphospho-N-acetylmuramoyl-(N-acetylglucosamine)-L-alanyl-gamma-D-glutamyl-L-lysyl-D-alanyl-D-alanine + UDP (R05662, EC 2.4.1.227). Catalysed by UDP-N-acetylglucosamine--N-acetylmuramyl-(pentapeptide) pyrophosphoryl-undecaprenol N-acetylglucosamine transferase: murG (caldi_18470).
- Undecaprenyl-diphospho-N-acetylmuramoyl-(N-acetylglucosamine)-L-alanyl-gamma-D-glutamyl-L-lysyl-D-alanyl-D-alanine => Undecaprenyl-diphospho-N-acetylmuramoyl-(N-acetylglucosamine)-L-alanyl-D-isoglutaminyl-L-lysyl-D-alanyl-D-alanine. ATP + Undecaprenyl-diphospho-N-acetylmuramoyl-(N-acetylglucosamine)-L-alanyl-gamma-D-glutamyl-L-lysyl-D-alanyl-D-alanine + Ammonia <=> ADP + Orthophosphate + Undecaprenyl-diphospho-N-acetylmuramoyl-(N-acetylglucosamine)-L-alanyl-D-isoglutaminyl-L-lysyl-D-alanyl-D-alanine (R05030, EC 6.3.5.13). Catalysed by lipid II isoglutaminyl synthase (glutamine-hydrolysing): caldi_02360; lipid II isoglutaminyl synthase (glutamine-hydrolysing): caldi_02350.
- UDP-N-acetylmuramoyl-L-alanyl-D-glutamate => UDP-N-acetylmuramoyl-L-alanyl-gamma-D-glutamyl-meso-2,6-diaminopimelate. ATP + UDP-N-acetylmuramoyl-L-alanyl-D-glutamate + meso-2,6-Diaminoheptanedioate <=> ADP + Orthophosphate + UDP-N-acetylmuramoyl-L-alanyl-gamma-D-glutamyl-meso-2,6-diaminopimelate (R02788, EC 6.3.2.13). Catalysed by UDP-N-acetylmuramoyl-L-alanyl-D-glutamate--2,6-diaminopimelate ligase: murE (caldi_18510).
- UDP-N-acetylmuramoyl-L-alanyl-gamma-D-glutamyl-meso-2,6-diaminopimelate + D-Alanyl-D-alanine => UDP-N-acetylmuramoyl-L-alanyl-D-glutamyl-6-carboxy-L-lysyl-D-alanyl-D-alanine. ATP + UDP-N-acetylmuramoyl-L-alanyl-gamma-D-glutamyl-meso-2,6-diaminopimelate + D-Alanyl-D-alanine <=> ADP + Orthophosphate + UDP-N-acetylmuramoyl-L-alanyl-D-glutamyl-6-carboxy-L-lysyl-D-alanyl-D-alanine (R04617, EC 6.3.2.10). Catalysed by UDP-N-acetylmuramoyl-tripeptide--D-alanyl-D-alanine ligase: murF.
- UDP-N-acetylmuramoyl-L-alanyl-D-glutamyl-6-carboxy-L-lysyl-D-alanyl-D-alanine + di-trans,poly-cis-Undecaprenyl phosphate => Undecaprenyl-diphospho-N-acetylmuramoyl-L-alanyl-D-glutamyl-meso-2,6-diaminopimeloyl-D-alanyl-D-alanine. UDP-N-acetylmuramoyl-L-alanyl-D-glutamyl-6-carboxy-L-lysyl-D-alanyl-D-alanine + di-trans,poly-cis-Undecaprenyl phosphate <=> UMP + Undecaprenyl-diphospho-N-acetylmuramoyl-L-alanyl-D-glutamyl-meso-2,6-diaminopimeloyl-D-alanyl-D-alanine (R05630, EC 2.7.8.13). Catalysed by phospho-N-acetylmuramoyl-pentapeptide-transferase: mraY.
- Undecaprenyl-diphospho-N-acetylmuramoyl-L-alanyl-D-glutamyl-meso-2,6-diaminopimeloyl-D-alanyl-D-alanine => Undecaprenyl-diphospho-N-acetylmuramoyl-(N-acetylglucosamine)-L-alanyl-D-glutamyl-meso-2,6-diaminopimeloyl-D-alanyl-D-alanine. Undecaprenyl-diphospho-N-acetylmuramoyl-L-alanyl-D-glutamyl-meso-2,6-diaminopimeloyl-D-alanyl-D-alanine + UDP-N-acetyl-alpha-D-glucosamine <=> Undecaprenyl-diphospho-N-acetylmuramoyl-(N-acetylglucosamine)-L-alanyl-D-glutamyl-meso-2,6-diaminopimeloyl-D-alanyl-D-alanine + UDP (R05032, EC 2.4.1.227). Catalysed by UDP-N-acetylglucosamine--N-acetylmuramyl-(pentapeptide) pyrophosphoryl-undecaprenol N-acetylglucosamine transferase: murG.
- UDP-N-acetyl-3-(1-carboxyvinyl)-D-glucosamine => UDP-N-acetylmuramate. UDP-N-acetylmuramate + NADP+ <=> UDP-N-acetyl-3-(1-carboxyvinyl)-D-glucosamine + NADPH + H+ (R03192, EC 1.3.1.98). Catalysed by UDP-N-acetylmuramate dehydrogenase: murB.
- D-Alanine <=> D-Alanyl-D-alanine. ATP + 2 D-Alanine <=> ADP + Orthophosphate + D-Alanyl-D-alanine (R01150, EC 6.3.2.4). Catalysed by D-alanine-D-alanine ligase: ddl (caldi_25100).
- trans,trans-Farnesyl diphosphate => di-trans,poly-cis-Undecaprenyl diphosphate. trans,trans-Farnesyl diphosphate + 8 Isopentenyl diphosphate <=> di-trans,poly-cis-Undecaprenyl diphosphate + 8 Diphosphate (R06447, EC 2.5.1.31). Catalysed by undecaprenyl diphosphate synthase: caldi_04710.
- di-trans,poly-cis-Undecaprenyl diphosphate => di-trans,poly-cis-Undecaprenyl phosphate. di-trans,poly-cis-Undecaprenyl diphosphate + H2O <=> di-trans,poly-cis-Undecaprenyl phosphate + Orthophosphate (R05627, EC 3.6.1.27). Catalysed by undecaprenyl-diphosphatase: uppP (caldi_03280).

Other genes on the map
- caldi_18520: stage V sporulation protein D [K08384]
- caldi_05360: serine-type D-Ala-D-Ala carboxypeptidase [K07258; EC 3.4.16.4]
- caldi_19770: penicillin-binding protein [K07258; EC 3.4.16.4]
